Organism: Theileria annulata. Proteins placed by automatic annotation (unreviewed entries).

Sub-pathway: D-ribose 5-phosphate from D-ribulose 5-phosphate (non-oxidative stage)
Step 1 of 1: ribose-5-phosphate isomerase (EC 5.3.1.6). Genes: TA18725 (Q4UBE3)
  aldehydo-D-ribose 5-phosphate = D-ribulose 5-phosphate [RHEA:14657]

Not placed at a step:
Other members. Genes: TA19350 (Q4UGE1)

Pathway: pentose phosphate pathway (carbohydrate degradation) in Theileria annulata.
